# Sephs1
Organism: Mus musculus (translated from human by orthology)
Identifier: Q8BH69
Protein name: Selenide, water dikinase 1

Regulation collected from pathway and interaction resources:
Myc (Myc proto-oncogene protein) activates Sephs1 [SPIKE; PMID 17093053]
Foxp3 (Forkhead box protein P3) regulates transcription of Sephs1 [HTRIdb; PMID 20554955]
Transcription factors without a cited paper, each regulates transcription of Sephs1: E2f1 [PAZAR, RegNetwork, TRED, DoRothEA confidence A]
Binding partners, no direction known: Crmp1 [HPRD, SPIKE; PMID 16169070]; Erg28 [HPRD, SPIKE; PMID 16169070]; Gbp2 [HPRD, SPIKE; PMID 16169070]; Gbp2b [HPRD, SPIKE; PMID 16169070]; Igsf21 [HPRD, SPIKE; PMID 16169070, 17145710]; Qrich1 [HINT, HuRI, IntAct; PMID 33961781, 25416956, 32296183]; Sat1 [HPRD, SPIKE; PMID 16169070]; Sephs1 [HINT, HPRD, HuRI, IntAct; PMID 19477186, 16189514, 21516116, 25416956, 32296183]; Slc35f6 [HPRD, SPIKE; PMID 16169070]; Spaca9 [HPRD, SPIKE; PMID 16169070]; Unc119 [HPRD, SPIKE; PMID 16169070]; Zbtb25 [HuRI, IntAct; PMID 21516116, 25416956, 32296183]